AMP biosynthesis via salvage pathway in Serpentinimonas raichei

Class: Purine metabolism. Proteins placed by automatic annotation (unreviewed entries).

Sub-pathway: AMP from ADP
Step 1 of 1: adenylate kinase (EC 2.7.4.3). Genes: adk (SRAA_0953, A0A060NHX2)
  AMP + ATP = 2 ADP [RHEA:12973]

Sub-pathway: AMP from adenine
Step 1 of 1: adenine phosphoribosyltransferase (EC 2.4.2.7). Genes: apt (SRAA_1845, A0A060NS13)
  AMP + diphosphate = 5-phospho-alpha-D-ribose 1-diphosphate + adenine [RHEA:16609]
